Terpenoid biosynthesis in Histoplasma capsulatum G186AR

Class: Secondary metabolite biosynthesis. Proteins placed by automatic annotation (unreviewed entries).

Member: 4-hydroxybenzoate polyprenyltransferase (EC 2.5.1.39). Genes: HCBG_02195 (C0NID8)
  an all-trans-polyprenyl diphosphate + 4-hydroxybenzoate = a 4-hydroxy-3-(all-trans-polyprenyl)benzoate + diphosphate [RHEA:44504]
